A KEGG organism pathway
Organism: Corynebacterium massiliense (Prokaryotes > Bacteria > Actinomycetota > Corynebacterium)
Derived from the reference map by orthology, which does not show that the pathway is active here.

[Genes]
  uvrD2 (CMASS_02800): ATP-dependent DNA helicase UvrD1 [K03657; EC 5.6.2.4]
  uvrD3 (CMASS_02810): ATP-dependent DNA helicase UvrD2 [K03657; EC 5.6.2.4]
  uvrD4 (CMASS_03215): ATP-dependent DNA helicase UvrD1 [K03657; EC 5.6.2.4]
  xseA (CMASS_03830): Exodeoxyribonuclease 7 large subunit [K03601; EC 3.1.11.6]
  CMASS_03825: exodeoxyribonuclease VII small subunit [K03602; EC 3.1.11.6]
  ssbB (CMASS_01920): Single-stranded DNA-binding protein SsbB [K03111]
  ssb1 (CMASS_08115): Single-stranded DNA-binding protein [K03111]
  ssb2 (CMASS_09980): Single-stranded DNA-binding protein [K03111]
  dnaE2 (CMASS_06965): DNA polymerase III subunit alpha [K02337; EC 2.7.7.7]
  dnaN (CMASS_00010): DNA polymerase III subunit beta [K02338; EC 2.7.7.7]
  CMASS_07820: hypothetical protein [K02340; EC 2.7.7.7]
  dnaX2 (CMASS_01065): DNA polymerase III subunit tau [K02341; EC 2.7.7.7]
  CMASS_00830: DNA polymerase III subunit epsilon [K02342; EC 2.7.7.7]
  polC1 (CMASS_04555): DNA polymerase III PolC-type [K02342; EC 2.7.7.7]
  polC2 (CMASS_06915): DNA polymerase III PolC-type [K02342; EC 2.7.7.7]
  ligA (CMASS_04565): DNA ligase [K01972; EC 6.5.1.2]
  dpnM (CMASS_07805): Modification methylase DpnIIA [K06223; EC 2.1.1.72]

The pathway described above: Mismatch repair - Corynebacterium massiliense
KEGG pathway cmas03430
Class: Genetic Information Processing > Replication and repair
